Path2Models BMID000000140652: C5-Branched dibasic acid metabolism
Organism: Dickeya zeae (strain Ech1591)
6 reactions and 20 genes.
The model assigns no subsystems; reactions are grouped by the KEGG pathway of their KEGG reaction, so a group may be only a fragment of its pathway. Arrows are two-way because the pipeline did not curate directions.

reaction | equation | compartment | EC | gene rule | PMID
MNXR15483_i: R03898 | H2O + citraconate(2-) ⇌ D-erythro-3-methylmalate(2-) | intracellular | 4.2.1.35 | leuD [Dd1591_0591] or leuC [Dd1591_0592] | -
MNXR14719_i: (2R,3S)-3-methylmalate:NAD+ oxidoreductase | NADH(2-) + CO(2) + 2-oxobutanoate ⇌ D-erythro-3-methylmalate(2-) + NAD(+) | intracellular | 1.1.1.85, 1.1.1.n5 | leuB [Dd1591_0593] | -
MNXR7636_i: (R)-2-Methylmalate hydro-lyase | H2O + citraconate(2-) ⇌ D-citramalate(2-) | intracellular | 4.2.1.35 | leuD [Dd1591_0591] or leuC [Dd1591_0592] | -
MNXR392_i: pyruvate:pyruvate acetaldehydetransferase (decarboxylating) | H(+) + 2 pyruvate ⇌ CO(2) + 2-acetyllactate | intracellular | 2.2.1.6, 4.1.3.18 | ilvG [Dd1591_0138] or ilvM [Dd1591_0139] or ilvN [Dd1591_0580] or ilvB [Dd1591_0581] or ilvI [Dd1591_0596] or ilvN [Dd1591_0597] or alsS [Dd1591_3439] or MetaCyc_GJ85_145_MONOMER or MetaCyc_GJ85_146_MONOMER or MetaCyc_GJ85_599_MONOMER or MetaCyc_GJ85_600_MONOMER or MetaCyc_GJ85_615_MONOMER or MetaCyc_GJ85_3512_MONOMER or MetaCyc_GJ85_616_MONOMER | -
MNXR391_i: 2-Acetolactate carboxy-lyase | H(+) + 2-acetyllactate ⇌ CO(2) + (R)-acetoin | intracellular | 4.1.1.5 | budA [Dd1591_3440] or MetaCyc_GJ85_3513_MONOMER | -
MNXR3139_i: Itaconate:CoA ligase (ADP-forming) | CoA + itaconate(2-) + ATP ⇌ itaconyl-CoA(5-) + ADP + phosphate | intracellular | 6.2.1.5 | sucD [Dd1591_2911] or sucC [Dd1591_2912] | -